Organism: Jaapia argillacea MUCL 33604. Proteins placed by automatic annotation (unreviewed entries).

Sub-pathway: malonyl-CoA from acetyl-CoA
Step 1 of 1: biotin carboxylase (EC 6.3.4.14); acetyl-CoA carboxylase (EC 6.4.1.2). Genes: JAAARDRAFT_140847 (A0A067P8H0)
  N(6)-biotinyl-L-lysyl-[protein] + hydrogencarbonate + ATP = N(6)-carboxybiotinyl-L-lysyl-[protein] + ADP + phosphate + H(+) [RHEA:13501]
  hydrogencarbonate + acetyl-CoA + ATP = malonyl-CoA + ADP + phosphate + H(+) [RHEA:11308]

Pathway: malonyl-CoA biosynthesis (lipid metabolism) in Jaapia argillacea MUCL 33604.
